Entner-Doudoroff pathway in Paenalkalicoccus suaedae M4U3P1

Genome GCF_006965545.2 (Bacilli); 1 of 1 orthologous groups present.

- Eda, 2-keto-3-deoxy-6-phosphogluconate aldolase (COG0800; EC 4.1.2.14): FLK61_RS01405 (WP_176007768.1, 218 aa), FLK61_RS16605 (WP_176010474.1, 209 aa)
